One subsystem of Gut microbiome atlas model msp_1691, a genome-scale metabolic model of unclassified Phascolarctobacterium (metagenomic species pangenome msp_1691): 5 reactions.
The model file names no subsystems; reactions are grouped by the subsystem or pathway that their identifiers have in BiGG, VMH, KEGG or MetaCyc, so a group may be only a fragment of its pathway.

1. gamma-Amino-gamma-cyanobutanoate aminohydrolase, EC 3.5.5.1
   NH3 + L-Glutamate -> 2 H2O + H+ + 4-Amino-4-cyanobutanoic acid  (cytosol)

2. alpha-Aminopropiononitrile aminohydrolase, EC 3.5.5.1
   NH3 + Alanine -> 2 H2O + H+ + alpha-Aminopropiononitrile  (cytosol)

3. (5-Glutamyl)-peptide:amino-acid 5-glutamyltransferase, EC 2.3.2.2
   L-Glutamate + L-3-Cyanoalanine <-> H2O + gamma-Glutamyl-beta-cyanoalanine  (cytosol)

4. nitrilase, EC 3.5.5.1
   NH3 + L-Alanine -> 2 H2O + H+ + alpha-Aminopropiononitrile  (cytosol)

5. gamma-Glutamyl-beta-aminopropiononitrile amidohydrolase, EC 2.3.2.2
   L-Glutamate + 3-Aminopropiononitrile <-> H2O + gamma-Glutamyl-3-aminopropiononitrile  (cytosol)

Subsystem: Cyanoamino acid metabolism